EMBL GEMs Halomicronema hongdechloris C2206: Lipids
Organism: Halomicronema hongdechloris C2206
5 reactions and 3 genes.
The model file names no subsystems; reactions are grouped by the subsystem or pathway that their identifiers have in BiGG, VMH, KEGG or MetaCyc, so a group may be only a fragment of its pathway.

reaction | equation | compartment | EC | gene rule | PMID
ACACT5r_1: Acetyl CoA C acyltransferase  decanoyl CoA | Acetyl-CoA + Decanoyl CoA ⇌ 3-Oxododecanoyl-CoA + CoA | cytosol | 2.3.1.16 | WP_088429385.1 | -
ACACT6r_1: Acetyl CoA C acyltransferase  dodecanoyl CoA | Acetyl-CoA + Dodecanoyl CoA n C120CoA ⇌ 3-Oxotetradecanoyl-CoA + CoA | cytosol | - | WP_088429385.1 | -
ACOAD20: Acyl CoA dehydrogenase  2 methylbutnoyl CoA | O2 + 2 2-Methylbutanoyl-CoA → 2 H2O + 2 Trans-2-Methylbut-2-enoyl-CoA | cytosol | 1.3.99.2 | WP_080813849.1 or WP_088429687.1 | -
ACOAD4_1: Acyl CoA dehydrogenase  decanoyl CoA | NAD+ + Decanoyl CoA ⇌ Trans-Dec-2-enoyl-CoA + H+ + NADH | cytosol | 1.1.1, 1.3.99.3 | WP_080813849.1 | -
ACOAD5_1: Acyl CoA dehydrogenase  dodecanoyl CoA | NAD+ + Dodecanoyl CoA n C120CoA ⇌ H+ + NADH + Trans Dodec 2 enoyl CoA | cytosol | - | WP_080813849.1 | -

Genes: WP_088429385.1, WP_080813849.1, WP_088429687.1